Organism: Fusarium acutatum. Proteins placed by automatic annotation (unreviewed entries).

Sub-pathway: all-trans-phytoene from geranylgeranyl diphosphate
Step 1 of 1: 15-cis-phytoene synthase (EC 2.5.1.32); lycopene beta-cyclase (EC 5.5.1.19). Genes: FACUT_1095 (A0A8H4K7B8)
  2 (2E,6E,10E)-geranylgeranyl diphosphate = 15-cis-phytoene + 2 diphosphate [RHEA:34475]
  gamma-carotene = all-trans-beta-carotene [RHEA:32239]
  all-trans-lycopene = gamma-carotene [RHEA:32219]

Pathway: phytoene biosynthesis (carotenoid biosynthesis) in Fusarium acutatum.
